Pathway: Porphyrin metabolism - Mycovorax composti
KEGG pathway cbam00860
Organism: Mycovorax composti (Prokaryotes > Bacteria > Bacteroidota > Mycovorax)
Derived from the reference map by orthology, which does not show that the pathway is active here.
Only part of this genome's gene assignments is listed here.
Class: Metabolism > Metabolism of cofactors and vitamins

Porphyrins are a group of chemical compounds with the backbone ring structure consisting of four linked pyrrole units. Metal complexes of porphyrins, as well as those of corrinoids with the one-carbon shorter ring structure, play important biological roles. They include iron-containing heme, magnesium-containing chlorophyll, nickel-containing coenzyme F430 and cobalt-containing cobamide (such as vitamin B12 coenzyme) as shown in this map.

Reactions:
- L-Glutamyl-tRNA(Glu) => (S)-4-Amino-5-oxopentanoate. L-Glutamyl-tRNA(Glu) + NADPH + H+ <=> (S)-4-Amino-5-oxopentanoate + tRNA(Glu) + NADP+ (R04109, EC 1.2.1.70). Catalysed by glutamyl-tRNA reductase: hemA (PIECOFPK_00077).
- (S)-4-Amino-5-oxopentanoate => 5-Aminolevulinate. 5-Aminolevulinate <=> (S)-4-Amino-5-oxopentanoate (R02272, EC 5.4.3.8). Catalysed by glutamate-1-semialdehyde 2,1-aminomutase: hemL (PIECOFPK_00069).
- 5-Aminolevulinate => Porphobilinogen. 2 5-Aminolevulinate <=> Porphobilinogen + 2 H2O (R00036, EC 4.2.1.24). Catalysed by porphobilinogen synthase: hemB (PIECOFPK_00072).
- Uroporphyrinogen III => Coproporphyrinogen III. Uroporphyrinogen III <=> Coproporphyrinogen III + 4 CO2 (R03197, EC 4.1.1.37). Catalysed by uroporphyrinogen decarboxylase: hemE (PIECOFPK_00074).
- Uroporphyrinogen I => Coproporphyrinogen I. Uroporphyrinogen I <=> Coproporphyrinogen I + 4 CO2 (R04972, EC 4.1.1.37). Catalysed by uroporphyrinogen decarboxylase: hemE.
- Protoporphyrin => Magnesium protoporphyrin. ATP + Protoporphyrin + Magnesium cation + H2O <=> ADP + Orthophosphate + Magnesium protoporphyrin + 2 H+ (R03877, EC 6.6.1.1). Catalysed by magnesium chelatase subunit I: PIECOFPK_02698.
- Heme => Heme O. Heme + H2O + trans,trans-Farnesyl diphosphate <=> Heme O + Diphosphate (R07411, EC 2.5.1.141). Catalysed by heme o synthase: cyoE (PIECOFPK_00612).
